EMBL GEMs Microtetraspora glauca NBRC 14761: Pentose phosphate pathway
Organism: Microtetraspora glauca NBRC 14761
11 reactions and 13 genes.
The model file names no subsystems; reactions are grouped by the subsystem or pathway that their identifiers have in BiGG, VMH, KEGG or MetaCyc, so a group may be only a fragment of its pathway.

reaction | equation | compartment | EC | gene rule | PMID
Beta-D-Glucose-6-phosphate NADP+ 1-oxoreductase | NADP+ + Beta D glucose 6 phosphate -> 6-phospho-D-glucono-1,5-lactone + H+ + NADPH | cytosol | 1.1.1.49 | WP_061261525.1 | -
Glucose 6-phosphate dehydrogenase | D-Glucose 6-phosphate + NADP+ <-> 6-phospho-D-glucono-1,5-lactone + H+ + NADPH | cytosol | 1.1.1.49 | WP_061255754.1 or WP_061261525.1 | -
6-phosphogluconolactonase | 6-phospho-D-glucono-1,5-lactone + H2O -> 6-Phospho-D-gluconate + H+ | cytosol | 3.1.1.31 | WP_061255560.1 | -
6-phosphogluconate dehydratase | 6-Phospho-D-gluconate -> 2-Dehydro-3-deoxy-D-gluconate 6-phosphate + H2O | cytosol | 4.2.1.12 | WP_061259965.1 or WP_061261542.1 | -
2-dehydro-3-deoxy-phosphogluconate aldolase | 2-Dehydro-3-deoxy-D-gluconate 6-phosphate -> Glyceraldehyde 3-phosphate + Pyruvate | cytosol | 4.1.2.55 | WP_082777669.1 | -
Transaldolase | Glyceraldehyde 3-phosphate + Sedoheptulose 7-phosphate <-> D-Erythrose 4-phosphate + D-Fructose 6-phosphate | cytosol | 2.2.1.2 | WP_061255563.1 | -
Transketolase | D-Erythrose 4-phosphate + D-Xylulose 5-phosphate <-> D-Fructose 6-phosphate + Glyceraldehyde 3-phosphate | cytosol | 2.2.1.1 | WP_082776863.1 | -
Transketolase | Alpha-D-Ribose 5-phosphate + D-Xylulose 5-phosphate <-> Glyceraldehyde 3-phosphate + Sedoheptulose 7-phosphate | cytosol | 2.2.1.1 | WP_082776863.1 | -
Phosphogluconate dehydrogenase | 6-Phospho-D-gluconate + NADP+ -> CO2 + NADPH + D-Ribulose 5-phosphate | cytosol | 1.1.1.44 | WP_061256071.1 or WP_061257047.1 | -
Ribulose 5-phosphate 3-epimerase | D-Ribulose 5-phosphate <-> D-Xylulose 5-phosphate | cytosol | 5.1.3.1 | WP_061256706.1 | -
Ribose-5-phosphate isomerase | Alpha-D-Ribose 5-phosphate <-> D-Ribulose 5-phosphate | cytosol | 5.3.1.6 | WP_061260154.1 or WP_061260588.1 | -

Genes: WP_082777669.1, WP_061259965.1, WP_061261542.1, WP_061261525.1, WP_061255754.1, WP_061256071.1, WP_061257047.1, WP_061255560.1, WP_061256706.1, WP_061260154.1, WP_061260588.1, WP_061255563.1, WP_082776863.1